KBase model GCF_000981505.1: Nicotinate and nicotinamide metabolism
Organism: Candidatus Methylopumilus planktonicus
9 reactions and 9 genes.
The model file names no subsystems; reactions are grouped by the subsystem or pathway that their identifiers have in BiGG, VMH, KEGG or MetaCyc, so a group may be only a fragment of its pathway.

reaction | equation | compartment | EC | gene rule | PMID
rxn00083_c0: NADPH:NAD+ oxidoreductase (B-specific) | NAD + NADPH <=> NADH + NADP | cytosol | 1.6.1.1, 1.6.1.2, 1.6.1.3 | (BN1208_RS06085 and BN1208_RS06080) or BN1208_RS06075 | -
rxn00077_c0: ATP:NAD+ 2'-phosphotransferase | ATP + NAD <=> NADP + ADP + H+ | cytosol | 2.7.1.23 | BN1208_RS05250 | -
rxn00338_c0: L-aspartate:oxygen oxidoreductase | O2 + L-Aspartate => H2O2 + H+ + Iminoaspartate | cytosol | 1.4.3.16 | BN1208_RS05020 | -
rxn02988_c0: glycerone phosphate:iminosuccinate alkyltransferase (cyclizing) | Glycerone-phosphate + Iminoaspartate => 2 H2O + Phosphate + Quinolinate | cytosol | 2.5.1.72 | BN1208_RS06700 | -
rxn02402_c0: Nicotinate-nucleotide:pyrophosphate phosphoribosyltransferase (carboxylating) | H+ + PRPP + Quinolinate => CO2 + PPi + Nicotinate ribonucleotide | cytosol | 2.4.2.19 | BN1208_RS01920 | -
rxn02155_c0: ATP:nicotinamide-nucleotide adenylyltransferase | ATP + Nicotinate ribonucleotide <=> PPi + Deamido-NAD | cytosol | 2.7.7.1, 2.7.7.18 | BN1208_RS01755 | -
rxn00190_c0: Deamido-NAD+:L-glutamine amido-ligase (AMP-forming) | H2O + ATP + L-Glutamine + Deamido-NAD => NAD + PPi + AMP + L-Glutamate + 2 H+ | cytosol | 6.3.5.1 | BN1208_RS02025 | -
rxn00138_c0: deamido-NAD+:ammonia ligase (AMP-forming) | ATP + NH3 + Deamido-NAD => NAD + PPi + AMP + 2 H+ | cytosol | 6.3.1.5, 6.3.5.1 | BN1208_RS02025 | -
rxn01265_c0: Nicotinate D-ribonucleotide:diphosphate phosphoribosyltransferase | PRPP + Niacin => PPi + Nicotinate ribonucleotide | cytosol | 2.4.2.11 | - | -

Genes: BN1208_RS06700, BN1208_RS02025, BN1208_RS01920, BN1208_RS01755, BN1208_RS06085, BN1208_RS06080, BN1208_RS06075, BN1208_RS05250, BN1208_RS05020